Pyruvate oxidation in Paracoccus denitrificans PD1222

Genome GCF_000203895.1 (Alphaproteobacteria); 3 of 10 orthologous groups present.

- AcoB, Pyruvate/2-oxoglutarate/acetoin dehydrogenase complex, dehydrogenase (E1) component, beta subunit (COG0022; EC 1.2.4.1): PDEN_RS07895 (WP_011747903.1, 693 aa), PDEN_RS15200 (WP_197025571.1, 675 aa), PDEN_RS19365 (WP_011750124.1, 456 aa), PDEN_RS23685 (WP_011750978.1, 338 aa), PDEN_RS24785 (WP_011751202.1, 335 aa)
  N(6)-[(R)-lipoyl]-L-lysyl-[protein] + pyruvate + H(+) = N(6)-[(R)-S(8)-acetyldihydrolipoyl]-L-lysyl-[protein] + CO2
- AceF, Pyruvate/2-oxoglutarate dehydrogenase complex, dihydrolipoamide acyltransferase (E2) component (COG0508; EC 2.3.1.12): PDEN_RS02765 (WP_011746899.1, 510 aa), PDEN_RS07890 (WP_011747902.1, 377 aa), PDEN_RS19360 (WP_011750123.1, 434 aa), PDEN_RS19365 (WP_011750124.1, 456 aa), PDEN_RS23690 (WP_011750979.1, 429 aa), PDEN_RS24780 (WP_011751201.1, 367 aa)
  N(6)-[(R)-dihydrolipoyl]-L-lysyl-[protein] + acetyl-CoA = N(6)-[(R)-S(8)-acetyldihydrolipoyl]-L-lysyl-[protein] + CoA
- AcoA, TPP-dependent pyruvate or acetoin dehydrogenase subunit alpha (COG1071; EC 1.2.4.1): PDEN_RS07895 (WP_011747903.1, 693 aa), PDEN_RS15200 (WP_197025571.1, 675 aa), PDEN_RS19370 (WP_011750125.1, 343 aa), PDEN_RS23680 (WP_011750977.1, 417 aa), PDEN_RS24790 (WP_011751203.1, 325 aa)
  N(6)-[(R)-lipoyl]-L-lysyl-[protein] + pyruvate + H(+) = N(6)-[(R)-S(8)-acetyldihydrolipoyl]-L-lysyl-[protein] + CO2
Not found in this genome: PorA (COG0674), PorB (COG1013), PorG (COG1014), PorD (COG1144), PflD (COG1882), AceE (COG2609), PDC1 (COG3961)
